1-deoxy-D-xylulose 5-phosphate biosynthesis in Bacillus gaemokensis

Class: Metabolic intermediate biosynthesis. Proteins placed by automatic annotation (unreviewed entries).

Sub-pathway: 1-deoxy-D-xylulose 5-phosphate from D-glyceraldehyde 3-phosphate and pyruvate
Step 1 of 1: 1-deoxy-D-xylulose-5-phosphate synthase (EC 2.2.1.7). Genes: dxs (BAGA_02415, A0A073KUP8)
  D-glyceraldehyde 3-phosphate + pyruvate + H(+) = 1-deoxy-D-xylulose 5-phosphate + CO2 [RHEA:12605]
